Organism: Mus musculus (translated from human by orthology)

Regulation collected from pathway and interaction resources:
1. Irf1 (Interferon regulatory factor 1) induces transcription of [this gene product] [ExTRI, NTNU.Curated; PMID 20308629, 22547704]
2. Foxp3 (Forkhead box protein P3) regulates transcription of [this gene product] [HTRIdb; PMID 20554955]
3. Zbtb16 induces transcription of [this gene product] [SIGNOR; PMID 19523849]
4. Transcription factors without a cited paper, each regulates transcription of [this gene product]: Irf9 [ARACNe-GTEx, HOCOMOCO, KEGG, DoRothEA confidence B]
5. Binding partners, no direction known: Vapa [HINT, IntAct, Lit-BM-17; PMID 21957124, 22045669]

Target: Rsad2
Identifier: Q8CBB9
Protein name: S-adenosylmethionine-dependent nucleotide dehydratase RSAD2